ecModel_batch_curated (Yeast-Species-GEMs, ec_Kluyveromyces_marxianus_GEM): beta-Alanine metabolism
Organism: Kluyveromyces marxianus
18 reactions and 12 genes.

1. aldehyde dehydrogenase (acetaldehyde, NADP) (r_0173), EC 1.2.1.4
   acetaldehyde + H2O + NADP(+) => acetate + 2 H+ + NADPH  (cytoplasm)
   Genes: ALD6 [YPL061W]

2. aldehyde dehydrogenase (acetylaldehyde, NAD) (r_0174), EC 1.2.1.5
   acetaldehyde + H2O + NAD => acetate + 2 H+ + NADH  (mitochondrion)
   Genes: ALD4 [YOR374W]

3. aldehyde dehydrogenase (acetylaldehyde, NADP) (r_0175), EC 1.2.1.5
   acetaldehyde + H2O + NADP(+) => acetate + 2 H+ + NADPH  (mitochondrion)
   Genes: ALD5 [W0TCX8_KLUMD] or ALD4 [YOR374W]

4. aldehyde dehydrogenase (indole-3-acetaldehyde, NAD) (r_0176), EC 1.2.1.5
   H2O + indol-3-ylacetaldehyde + NAD => 2 H+ + indole-3-acetate + NADH  (mitochondrion)
   Genes: ALD4 [YOR374W]

5. aldehyde dehydrogenase (indole-3-acetaldehyde, NADP) (r_0177), EC 1.2.1.4
   H2O + indol-3-ylacetaldehyde + NADP(+) => 2 H+ + indole-3-acetate + NADPH  (cytoplasm)
   Genes: ALD6 [YPL061W]

6. aldehyde dehydrogenase (indole-3-acetaldehyde, NADP) (r_0178), EC 1.2.1.5
   H2O + indol-3-ylacetaldehyde + NADP(+) => 2 H+ + indole-3-acetate + NADPH  (mitochondrion)
   Genes: ALD5 [W0TCX8_KLUMD] or ALD4 [YOR374W]

7. aldehyde dehydrogenase (phenylacetaldehyde, NAD) (r_0185), EC 1.2.1.3
   H2O + NAD + phenylacetaldehyde => 2 H+ + NADH + phenylacetic acid  (cytoplasm)
   Genes: ALD3 [YMR169C] or ALD2 [W0T8I5_KLUMD]

8. Aminobutyraldehyde dehydrogenase (r_0201), EC 1.2.1.5
   4-aminobutanal + H2O + NAD => gamma-aminobutyrate + 2 H+ + NADH  (mitochondrion)
   Genes: ALD4 [YOR374W]

9. poylamine oxidase (r_0936), EC 1.5.3.17
   H2O + N(1)-acetylspermine + oxygen => 3-aminopropanal + hydrogen peroxide + N(1)-acetylspermidine  (cytoplasm)
   Genes: FMS1 [W0T9V3_KLUMD]

10. aldehyde dehydrogenase (3-aminopropanal, NAD) (r_0172), EC 1.2.1.3
   3-aminopropanal + H2O + NAD => beta-alanine + 2 H+ + NADH  (cytoplasm)
   Genes: HFD1 [W0T710_KLUMD] or ALD3 [YMR169C] or ALD2 [W0T8I5_KLUMD]

11. pantothenate synthase (r_0843), EC 6.3.2.1
   (R)-pantoate + ATP + beta-alanine => (R)-pantothenate + AMP + diphosphate + H+  (cytoplasm)
   Genes: PAN6 [YIL145C]

12. polyamine oxidase (r_0929), EC 1.5.3.17
   H2O + N(1)-acetylspermidine + oxygen => 3-aminopropanal + hydrogen peroxide + N-acetylputrescine  (cytoplasm)
   Genes: FMS1 [W0T9V3_KLUMD]

13. spermidine synthase (r_1001), EC 2.5.1.16
   putrescine + S-adenosylmethioninamine => 5'-S-methyl-5'-thioadenosine + H+ + spermidine  (cytoplasm)
   Genes: SPE3 [W0TGU4_KLUMD]

14. spermine synthase (r_1002), EC 2.5.1.22
   S-adenosylmethioninamine + spermidine => 5'-S-methyl-5'-thioadenosine + H+ + spermine  (cytoplasm)
   Genes: SPE4 [W0TDN1_KLUMD]

15. poylamine oxidase (r_0937), EC 1.5.3.17
   H2O + oxygen + spermine => 3-aminopropanal + hydrogen peroxide + spermidine  (cytoplasm)
   Genes: FMS1 [W0T9V3_KLUMD]

16. acetaldehyde dehydrogenase (r_2116), EC 1.2.1.3
   acetaldehyde + H2O + NAD => acetate + H+ + NADH  (cytoplasm)
   Genes: HFD1 [W0T710_KLUMD] or ALD2 [W0T8I5_KLUMD] or ALD5 [W0TCX8_KLUMD] or ALD4 [YOR374W]

17. 4-aminobutyrate transaminase (r_0068), EC 2.6.1.19
   2-oxoglutarate + gamma-aminobutyrate => L-glutamate + succinic semialdehyde  (cytoplasm)
   Genes: UGA1 [W0T9B9_KLUMD]

18. glutamate decarboxylase (No1) (r_0469No1)
   H+ + L-glutamate + 4.6874e-06 prot_W0TAN7 => carbon dioxide + gamma-aminobutyrate  (cytoplasm)
   Genes: GAD1 [W0TAN7_KLUMD]

Genes: UGA1, HFD1, ALD3, ALD2, ALD6, ALD4, ALD5, PAN6, FMS1, SPE3, SPE4, GAD1